# Protein translocation > peroxisome > importomer translocation system > cargo-receptor docking complex

Organism: Magnolia biondii
Source: MapMan bin assignment (PLAZA 5.0)

Protein translocation > peroxisome > importomer translocation system > cargo-receptor docking complex > component Pex13 (2):
MBI02_g24302_MAGBIO MBI18_g24478_MAGBIO

Protein translocation > peroxisome > importomer translocation system > cargo-receptor docking complex > component Pex14 (2):
- MBI10_g41915_MAGBIO
- MBI05_g08791_MAGBIO

Identifier: 23.4.1.2
Parent bin: Protein translocation > peroxisome > importomer translocation system
Child terms with annotated genes: Protein translocation > peroxisome > importomer translocation system > cargo-receptor docking complex > component Pex13 (2); Protein translocation > peroxisome > importomer translocation system > cargo-receptor docking complex > component Pex14 (2)
